MapMan bin: External stimuli response > salinity > SOS (Salt Overly Sensitive) signalling pathway > SOS3-SOS2 signalling > calcium-dependent regulatory protein (SCaBP8/CBL10)
Species: Utricularia gibba
Database: MapMan bin assignment (PLAZA 5.0)
Identifier: 26.6.1.1.3
Parent bin: External stimuli response > salinity > SOS (Salt Overly Sensitive) signalling pathway > SOS3-SOS2 signalling

Genes assigned to this bin (1):
- unitig_8.g5061
